EMBL GEMs Granulicella pectinivorans DSM 21001: Energy Metabolism
Organism: Granulicella pectinivorans DSM 21001
5 reactions and 6 genes.
The model file names no subsystems; reactions are grouped by the subsystem or pathway that their identifiers have in BiGG, VMH, KEGG or MetaCyc, so a group may be only a fragment of its pathway.

1. Menaquinone:FAD oxidoreductase
   FADH2 + Menaquinone 8 => FAD + Menaquinol 8  (cytosol)
   Genes: WP_089840567.1 and WP_089840569.1 and WP_089840571.1

2. Quinon:iron(III) oxidoreductase
   2 Fe3+ [extracellular space] + Ubiquinol [cytosol] => 2 Fe2+ [extracellular space] + 2 H+ [extracellular space] + Ubiquinone [cytosol]

3. Hydrogenase (menaquinone8: 2 protons)
   2 H+ [cytosol] + H2 [cytosol] + Menaquinone 8 [cytosol] => Menaquinol 8 [cytosol] + 2 H+ [extracellular space]
   Genes: WP_089840835.1 and WP_089840841.1

4. NAD:FAD oxidoreductase
   FADH2 + 2 NAD+ + Ferredoxin (reduced form 4:2) <=> FAD + 2 NADH + Ferredoxin (oxidized form 4:2)  (cytosol)
   Genes: WP_089840569.1 and WP_089840571.1

5. NADH dehydrogenase
   3 H+ [cytosol] + NADH [cytosol] + Ubiquinone [cytosol] => NAD+ [cytosol] + 2 H+ [extracellular space] + Ubiquinol [cytosol]
   Genes: WP_089839457.1